Organism: Achromobacter spanius. Proteins placed by automatic annotation (unreviewed entries).

Member: chorismate lyase (EC 4.1.3.40). Genes: ubiC (CLM73_11000, A0A2S0I6C5)
  chorismate = 4-hydroxybenzoate + pyruvate [RHEA:16505]
Member: 4-hydroxybenzoate polyprenyltransferase (EC 2.5.1.39). Genes: ubiA (CLM73_28070, A0A2S0IF61)
  all-trans-octaprenyl diphosphate + 4-hydroxybenzoate = 4-hydroxy-3-(all-trans-octaprenyl)benzoate + diphosphate [RHEA:27782]
Member: 2-methoxy-6-polyprenyl-1,4-benzoquinol methylase (EC 2.1.1.201); demethylmenaquinone methyltransferase (EC 2.1.1.163). Genes: ubiE (CLM73_02490, A0A2S0I214)
  a 2-methoxy-6-(all-trans-polyprenyl)benzene-1,4-diol + S-adenosyl-L-methionine = a 5-methoxy-2-methyl-3-(all-trans-polyprenyl)benzene-1,4-diol + S-adenosyl-L-homocysteine + H(+) [RHEA:28286]
  a 2-demethylmenaquinol + S-adenosyl-L-methionine = a menaquinol + S-adenosyl-L-homocysteine + H(+) [RHEA:42640]
Member: 4-hydroxy-3-polyprenylbenzoate decarboxylase (EC 4.1.1.98). Genes: ubiD (CLM73_21810, A0A2S0IBX4)
  a 4-hydroxy-3-(all-trans-polyprenyl)benzoate + H(+) = a 2-(all-trans-polyprenyl)phenol + CO2 [RHEA:41680]
Member: 3-demethylubiquinol 3-O-methyltransferase (EC 2.1.1.64); 2-polyprenyl-6-hydroxyphenol methylase (EC 2.1.1.222). Genes: ubiG (CLM73_07335, A0A2S0I4J6)
  a 3-demethylubiquinol + S-adenosyl-L-methionine = a ubiquinol + S-adenosyl-L-homocysteine + H(+) [RHEA:44380]
  a 3-(all-trans-polyprenyl)benzene-1,2-diol + S-adenosyl-L-methionine = a 2-methoxy-6-(all-trans-polyprenyl)phenol + S-adenosyl-L-homocysteine + H(+) [RHEA:31411]
Member: 3-demethoxyubiquinol 3-hydroxylase (EC 1.14.99.60). Genes: coq7 (CLM73_24175, A0A2S0ID58)
  a 5-methoxy-2-methyl-3-(all-trans-polyprenyl)benzene-1,4-diol + AH2 + O2 = a 3-demethylubiquinol + A + H2O [RHEA:50908]
Other members. Genes: CLM73_02035 (A0A2S0I1X6), CLM73_02505 (A0A2S0I217), ubiJ (CLM73_02500, A0A2S0I240), CLM73_04885 (A0A2S0I3A6), ubiK (CLM73_09560, A0A2S0I6D1), ubiT (CLM73_15370, A0A2S0I8L2), ubiU (CLM73_15380, A0A2S0I8L4), ubiV (CLM73_15375, A0A2S0IG89)

Pathway: ubiquinone biosynthesis (cofactor biosynthesis) in Achromobacter spanius.
